EMBL GEMs Salinicoccus albus DSM 19776 YIM Y21, a genome-scale metabolic model of Salinicoccus albus DSM 19776 YIM Y21: subsystems with one or two reactions
The model file names no subsystems; reactions are grouped by the subsystem or pathway that their identifiers have in BiGG, VMH, KEGG or MetaCyc, so a group may be only a fragment of its pathway.

PHAs Metabolism
1. 3 Hydroxyacyl ACPCoA Transacylase (3HAACOAT80)
   (R)-3-Hydroxyoctanoyl-[acyl-carrier protein] + CoA <-> Acyl carrier protein + (R)-Hydroxyoctanoyl-CoA  (cytosol)
2. 3R  3 Hydroxyacyl CoANADP oxidoreductase (RHACOAR80), EC 1.1.1.36
   3-Oxooctanoyl-CoA + H+ + NADPH <-> NADP+ + (R)-Hydroxyoctanoyl-CoA  (cytosol)

Benzoate degradation
1. 3-oxoadipyl-CoA thiolase (3OXCOAT), EC 2.3.1.174
   CoA + 3-Oxoadipyl-CoA -> Acetyl-CoA + Succinyl-CoA  (cytosol)
   Genes: WP_026366331.1

Urea cycle and metabolism of amino groups
1. 4-Aminobutyraldehyde:NAD+ oxidoreductase (4ABUTD), EC 1.2.1.3
   4-Aminobutanal + H2O + NADP+ -> 4-Aminobutanoate + 2 H+ + NADPH  (cytosol)
   Genes: WP_020007970.1

Carbohydrate Metabolism
1. Acetolactate decarboxylase (ACLDC), EC 4.1.1.5
   (S)-2-Acetolactate + H+ -> CO2 + R Acetoin  (cytosol)

Murein Biosynthesis
1. N-Acetylneuraminate pyruvate-lyase (ACNPLYS), EC 2.5.1.56
   N-Acetyl-D-mannosamine + H2O + Phosphoenolpyruvate -> N-Acetylneuraminate + Phosphate  (cytosol)

Fatty Acid Degradation
1. Acyl-CoA dehydrogenase (butanoyl-CoA) (ACOAD1), EC 1.3.99.2
   Crotonoyl-CoA + H+ + NADH -> Butanoyl-CoA + NAD+  (cytosol)
   Genes: WP_020007673.1
2. Acyl-CoA dehydrogenase (hexanoyl-CoA) (ACOAD2), EC 1.3.1.44
   H+ + Trans-Hex-2-enoyl-CoA + NADH -> Hexanoyl-CoA (n-C6:0CoA) + NAD+  (cytosol)
   Genes: WP_020007673.1

Propanoate metabolism
1. Acetyl-CoA synthase (propionate) (ACS2), EC 6.2.1.17
   ATP + CoA + Propionate (n-C3:0) -> AMP + Propanoyl-CoA + Diphosphate  (cytosol)
   Genes: WP_020007481.1

Alternate Carbon, Butanediol Metabolism
1. Acetoin dehydrogenase (ACTD2)
   CoA + NAD+ + R Acetoin -> Acetaldehyde + Acetyl-CoA + H+ + NADH  (cytosol)
   Genes: WP_020007478.1 and WP_020007479.1 and WP_020007480.1

Pyruvate Met
1. Acylphosphatase (2) (ACYP_2), EC 3.6.1.7
   Acetyl phosphate + H2O -> Acetate + H+ + Phosphate  (cytosol)
   Genes: WP_020008286.1

Nucleotides
1. Adenylate kinase (d form) (ADKd)
   DAMP + DATP <-> 2 DADP  (cytosol)
   Genes: WP_020006848.1
2. Sulfate adenylyltransferase (SADT), EC 2.7.7.4
   ATP + H+ + Sulfate -> Adenosine 5'-phosphosulfate + Diphosphate  (cytosol)
   Genes: WP_020007149.1 or (WP_020006581.1 and WP_020006582.1)

Stickland Reaction
1. D-alanine transaminase (ALATA_D), EC 2.6.1.21
   2-Oxoglutarate + D-Alanine <-> D-Glutamate + Pyruvate  (cytosol)
   Genes: WP_020007464.1

Redox Metabolism
1. Aldehyde dehydrogenase  formaldehyde  NAD (ALDD1), EC 1.2.1.46
   Formaldehyde + H2O + NAD+ -> Formate + 2 H+ + NADH  (cytosol)
   Genes: WP_020007719.1

Urea cycle/amino group metabolism
1. Arginase (ARGN), EC 3.5.3.1
   L-Arginine + H2O -> Ornithine + Urea  (cytosol)
   Genes: WP_020006411.1

Glycine, serine and threonine metabolism
1. Betaine-aldehyde dehydrogenase (BETALDHx), EC 1.2.1.8
   Betaine aldehyde + H2O + NAD+ -> Glycine betaine + 2 H+ + NADH  (cytosol)
   Genes: WP_033426518.1
2. Glycine-cleavage complex (GCCa), EC 1.4.4.2
   Glycine + H+ + Lipoylprotein -> CO2 + S Aminomethyldihydrolipoylprotein  (cytosol)
   Genes: WP_020008404.1 and WP_020008405.1

Aromatic Compounds Degradation, B Ketoadipate pathway
1. Benzoate 1,2-dioxygenase (BZ12DOX), EC 1.14.12.10
   H+ + NADH + O2 + Benzoate -> NAD+ + Cis-1,2-Dihydroxycyclohexa-3,5-diene-1-carboxylate  (cytosol)
2. 1,2-dihydrodihydroxybenzoate dehydrogenase (BZDIOLDH), EC 1.3.1.25
   NAD+ + Cis-1,2-Dihydroxycyclohexa-3,5-diene-1-carboxylate -> CO2 + NADH + Catechol  (cytosol)
   Genes: WP_033426523.1

Lipid & Cell Wall Metabolism
1. CDP-Diacylglycerol pyrophostatase (Saureus) (CDAPPA_SA)
   H2O + 0.02 CDPdiacylglycerol (Saureus) -> CMP + 2 H+ + 0.02 Phosphatidate (Saureus)  (cytosol)
2. CDP-Diacylglycerol synthetase (Saureus) (DASYN_SA)
   CTP + H+ + 0.02 Phosphatidate (Saureus) <-> Diphosphate + 0.02 CDPdiacylglycerol (Saureus)  (cytosol)
   Genes: WP_020008649.1

Cellulose Metabolism
1. Celluase (CELASE2)
   2 H2O + Cellulose (n=6 repeating units) -> 3 Cellobiose  (cytosol)
2. Endoglucanase (beta-1,4 glc) (extracellular) (EGLUCe)
   124 H2O + Celluose (n=500 repeating units, beta-1,4 glc) -> 125 Cellulose (n=4 repeating units)  (extracellular space)
   Genes: WP_020006937.1

Other Amino Acid Metabolism
1. Choline dehydrogenase (CHOLD), EC 1.1.1.1
   Choline + NAD+ -> Betaine aldehyde + H+ + NADH  (cytosol)
   Genes: WP_020006685.1 or WP_020008009.1
2. D amino acid oxidase (DALAOX), EC 1.4.3.3
   D-Alanine + H2O + O2 -> Hydrogen peroxide + Ammonium + Pyruvate  (cytosol)
   Genes: WP_083931391.1

Nucleotide Metabolism
1. CTP synthase  NH3 (CTPS1), EC 6.3.4.2
   ATP + Ammonium + UTP -> ADP + CTP + 2 H+ + Phosphate  (cytosol)
   Genes: WP_020007262.1
2. 5-Methylcytosine aminohydrolase (MCSNAH), EC 3.5.4.1
   H+ + H2O + 5-Methylcytosine <-> Ammonium + Thymine  (cytosol)
   Genes: WP_020007577.1

Purine metabolism
1. Deoxyadenosine kinase (DADNK), EC 2.7.1.76
   ATP + Deoxyadenosine -> ADP + DAMP + H+  (cytosol)
   Genes: WP_020007193.1
2. Nucleoside diphosphate kinase  ATPIDP (NDPK9), EC 2.7.4.6
   ATP + IDP -> ADP + ITP  (cytosol)
   Genes: WP_020008341.1

Folate biosynthesis
1. Dihydroneopterin aldolase (DHNPA_1)
   Dihydroneopterin -> Glycolaldehyde + 2 Amino 4 hydroxy 6 hydroxymethyl 7 8 dihydropteridine  (cytosol)
   Genes: WP_020006485.1

Phenylacetyl-CoA pathway
1. 1,2-Dihydroxy-1,2-dihydrophenylacetyl-CoA Hydratase/Isomerase/Ketothiolase complex (DHPACCOAHIT)
   CoA + 2 H2O + 1,2-Dihydroxy-1,2-dihydrophenylacetyl-CoA -> (3S)-3-Hydroxyadipyl-CoA + Acetyl-CoA + H+ + H2  (cytosol)

Riboflavin metabolism
1. GTP cyclohydrolase II (GTPCII)
   GTP + 3 H2O -> Formate + 2 H+ + Diphosphate + 2 5 Diamino 6 hydroxy 4 5 phosphoribosylamino pyrimidine  (cytosol)
   Genes: WP_020007038.1
2. Diaminohydroxyphosphoribosylaminopyrimidine deaminase (DHPPDA)
   H+ + H2O + 2 5 Diamino 6 hydroxy 4 5 phosphoribosylamino pyrimidine -> 5-Amino-6-(5'-phosphoribosylamino)uracil + Ammonium  (cytosol)
   Genes: WP_020007036.1

Polyprenyl Metabolism
1. Decaprenyl synthase (DPPS), EC 2.5.1.91
   Farnesyl diphosphate + 7 Isopentenyl diphosphate -> 7 Diphosphate + All trans Decaprenyl diphosphate  (cytosol)
2. Undecaprenyl-diphosphate synthase (UDPDPS)
   Isopentenyl diphosphate + All trans Decaprenyl diphosphate -> Diphosphate + Undecaprenyl diphosphate  (cytosol)
   Genes: WP_020008650.1

Fatty acid activation
1. Fatty acid  CoA ligase  hexadecanoate (FACOAL160), EC 6.2.1.3
   ATP + CoA + Hexadecanoate (n-C16:0) -> AMP + Palmitoyl-CoA (n-C16:0CoA) + Diphosphate  (cytosol)
   Genes: WP_020006249.1

Methane metabolism
1. Formate dehydrogenase (FDH), EC 1.2.1.2
   Formate + NAD+ -> CO2 + NADH  (cytosol)
   Genes: WP_020006562.1 and WP_020006894.1

One carbon pool by folate
1. Glycine cleavage complex (GCCb), EC 2.1.2.10
   5,6,7,8-Tetrahydrofolate + S Aminomethyldihydrolipoylprotein -> 5,10-Methylenetetrahydrofolate + Ammonium + Dihydrolipolprotein  (cytosol)
   Genes: WP_026366388.1 and WP_033426588.1

Galactose metabolism
1. Beta-glucuronidase (tryptophanyl) (GLCAASE3)
   H2O + Tryptophanyl-beta-D-glucuronide -> D-Glucuronate + H+ + L-Tryptophan  (cytosol)
   Genes: WP_020008072.1
2. Glucuronosyltransferase (tryptophanyl) (GLCURT)
   L-Tryptophan + UDP-D-glucuronate <-> UDP + Tryptophanyl-beta-D-glucuronide  (cytosol)

Putative Transporters
1. 4-aminobutyrate/glutamate antiport (GLUABUTt7)
   4-Aminobutanoate [cytosol] + L-Glutamate [extracellular space] <-> L-Glutamate [cytosol] + 4-Aminobutanoate [extracellular space]

Glutathione metabolism
1. Glutathione peridoxase (GTHPi), EC 1.11.1.9
   2 Reduced glutathione + Hydrogen peroxide -> Oxidized glutathione + 2 H2O  (cytosol)
   Genes: WP_020008091.1

Tyrosine metabolism
1. 2-hydroxyhepta-2,4-diene-1,7-dioate isomerase (HHDDI)
   2-Hydroxyhepta-2-4-dienedioate <-> 2-Oxohept-3-ene-1,7-dioate  (cytosol)
   Genes: WP_020007642.1
2. 2-oxo-hept-3-ene-1,7-dioate hydratase (OHEDH), EC 4.2.1.-
   H2O + 2-Oxohept-3-ene-1,7-dioate -> 2,4-Dihydroxyhept-2-enedioate  (cytosol)
   Genes: WP_020007348.1

Citrate cycle (TCA cycle)
1. Isocitrate dehydrogenase (NAD) (ICDHx), EC 1.1.1.41
   Isocitrate + NAD+ <-> 2-Oxoglutarate + CO2 + NADH  (cytosol)
   Genes: WP_083931346.1

Lipids
1. B-ketoacyl synthetase (n-C14:0) (KAS2), EC 2.3.1.41
   Acetyl-CoA + 17 H+ + 6 Malonyl-CoA + 12 NADPH -> 6 CO2 + 7 CoA + 5 H2O + 12 NADP+ + Tetradecanoate (n-C14:0)  (cytosol)
   Genes: WP_020007763.1 and WP_020007764.1

Fatty acid elongation
1. B-ketoacyl synthetase (palmitate, n-C16:0) (KAS8), EC 2.3.1.85
   Acetyl-CoA + 20 H+ + 7 Malonyl-CoA + 14 NADPH -> 7 CO2 + 8 CoA + 6 H2O + Hexadecanoate (n-C16:0) + 14 NADP+  (cytosol)
   Genes: WP_020007763.1 and WP_020007764.1

Channel-type facilitator
1. Potassium transport out via proton antiport (Kt3r)
   Potassium [cytosol] + H+ [extracellular space] -> H+ [cytosol] + Potassium [extracellular space]
   Genes: WP_020007814.1 or WP_020007816.1 or WP_020007818.1 or WP_020007819.1 or WP_020007820.1 or WP_020007821.1

Murein Recycling
1. L-alanyl-gamma-L-glutamate peptidase (LALGP), EC 3.4.13.18
   L-alanine-L-glutamate + H2O -> L-Alanine + L-Glutamate  (cytosol)
   Genes: WP_020008377.1

Inositol phosphate metabolism
1. Myo Inositol 1 phosphate synthase (MI1PS), EC 5.5.1.4
   D-Glucose 6-phosphate -> 1D-myo-Inositol 1-phosphate  (cytosol)

1 2 Propanediol Catabolism
1. Methylmalonate-semialdehyde dehydrogenase (propanol) (MMSAD2), EC 1.2.1.87
   CoA + NAD+ + Propanal <-> H+ + NADH + Propanoyl-CoA  (cytosol)

Nicotinate and nicotinamide metabolism
1. NAPRTase (NAPRT), EC 2.4.2.11
   H+ + Nicotinate + 5-Phospho-alpha-D-ribose 1-diphosphate -> Nicotinate D-ribonucleotide + Diphosphate  (cytosol)
   Genes: WP_020008027.1

Biomass and maintenance functions
1. Nucleoside-triphosphatase (ATP) (NTP1), EC 3.6.4.9
   ATP + H2O -> ADP + H+ + Phosphate  (cytosol)
   Genes: WP_020006489.1 or WP_020008482.1 or WP_020008695.1
2. ATP maintenance requirement (ATPM), EC 3.6.1.15, 3.6.1.3, 3.6.1.5
   ATP + H2O -> ADP + H+ + Phosphate  (cytosol)
   Genes: none (spontaneous)

Photorespiration/Glyoxylate Degredation
1. Oxalate decarboxylase (OXADC), EC 4.1.1.2
   H+ + Oxalate -> CO2 + Formate  (cytosol)
   Genes: WP_020008220.1

Phenylalanine metabolism
1. Phenylacetyl-CoA oxygenase/reductase (PHACOAOR)
   H2 + O2 + Phenylacetyl-CoA -> 1,2-Dihydroxy-1,2-dihydrophenylacetyl-CoA  (cytosol)

Respiration
1. Polyphosphate kinase (PPK2r)
   ATP + Diphosphate -> ADP + Inorganic triphosphate  (cytosol)
   Genes: WP_020006359.1

Vitamins and Cofactor Biosynthesis
1. Phosphopantothenate-cysteine ligase (PPNCL), EC 6.3.2.5
   D-4'-Phosphopantothenate + CTP + L-Cysteine -> N-((R)-4-Phosphopantothenoyl)-L-cysteine + CDP + H+ + Phosphate  (cytosol)
   Genes: WP_020008703.1

Raffinose Metabolism
1. Raffinose hydrolyzing enzyme (RAFH), EC 3.2.1.26
   H2O + Raffinose -> D-Fructose + Melibiose  (cytosol)
   Genes: WP_020006109.1

Pentose and glucuronate interconversions
1. Ribitol transport in via proton symporter (Rbtt2)
   H+ [extracellular space] + Ribitol [extracellular space] -> H+ [cytosol] + Ribitol [cytosol]
2. Ribitol dehydrogenase (RBTDG), EC 1.1.1.56
   NAD+ + Ribitol <-> H+ + NADH + D-Ribulose  (cytosol)
   Genes: WP_020006916.1

Fructose and mannose metabolism
1. D sorbitol dehydrogenase  D fructose producing (SBTD_D2), EC 1.1.1.15
   NAD+ + D-Sorbitol -> D-Fructose + H+ + NADH  (cytosol)
   Genes: WP_020007707.1

Secondary transporters
1. D sorbitol transport in via proton symport (SBTt2)
   H+ [extracellular space] + D-Sorbitol [extracellular space] -> H+ [cytosol] + D-Sorbitol [cytosol]
   Genes: WP_020008071.1

SUCC transport
1. Succinate transport via ABC system (SUCCabc)
   ATP [cytosol] + H2O [cytosol] + Succinate [extracellular space] -> ADP [cytosol] + H+ [cytosol] + Phosphate [cytosol] + Succinate [cytosol]
   Genes: WP_020007942.1

SUC transport
1. Sucrose transport in via ABC transport (SUCRabc)
   ATP [cytosol] + H2O [cytosol] + Sucrose [extracellular space] -> ADP [cytosol] + H+ [cytosol] + Phosphate [cytosol] + Sucrose [cytosol]

Cofactor and Prosthetic Group Metabolism
1. Hydrogen peroxide reductase (thioredoxin) (THIORDXi), EC 1.11.1.16
   Hydrogen peroxide + Reduced thioredoxin -> 2 H2O + Oxidized thioredoxin  (cytosol)
   Genes: WP_020006420.1 and WP_026366214.1

Glycine, serine, alanine, and threonine metabolism
1. Threonine aldolase (THRAi), EC 4.1.2.5
   L-Threonine -> Acetaldehyde + Glycine  (cytosol)
   Genes: WP_020008534.1

Tryptophan metabolism
1. Tryptophan transaminase (TRPTA), EC 2.6.1.27
   2-Oxoglutarate + L-Tryptophan <-> L-Glutamate + Indolepyruvate  (cytosol)
   Genes: WP_020006996.1 or WP_020008096.1

Aminosugar metabolism
1. UDP-N-acetyl-D-glucosamine 2-epimerase (Hydrolysis) (UAG2EMA), EC 5.1.3.7
   H2O + UDP-N-acetyl-D-glucosamine -> N-Acetyl-D-mannosamine + H+ + UDP  (cytosol)
   Genes: WP_020007248.1